One subsystem of EMBL GEMs Lewinella cohaerens DSM 23179, a genome-scale metabolic model of Lewinella cohaerens DSM 23179: 4 reactions and 4 genes.
The model file names no subsystems; reactions are grouped by the subsystem or pathway that their identifiers have in BiGG, VMH, KEGG or MetaCyc, so a group may be only a fragment of its pathway.

reaction | equation | compartment | EC | gene rule | PMID
Glyoxylate oxidase | Glyoxylate + H2O + NAD+ => 2 H+ + NADH + Oxalate | cytosol | - | WP_020538163.1 or WP_020538904.1 | -
Glyoxylate dehydrogenase | Glyoxylate + H2O + O2 => H+ + Hydrogen peroxide + Oxalate | cytosol | 1.2.3.5 | WP_020536356.1 | -
Glycine oxidase | Glycine + H2O + O2 => Glyoxylate + Hydrogen peroxide + Ammonium | cytosol | 1.4.3.19, 1.4.3.3 | WP_020534749.1 | -
Serine-glyoxilate aminotransferase | Glyoxylate + L-Serine <=> Glycine + Hydroxypyruvate | cytosol | 2.6.1.45 | - | -

Genes: WP_020538163.1, WP_020538904.1, WP_020536356.1, WP_020534749.1

Subsystem: Glyoxylate and dicarboxylate metabolism